Organism: Flavobacterium frigoris. Proteins placed by automatic annotation (unreviewed entries).

Sub-pathway: D-glyceraldehyde 3-phosphate and beta-D-fructose 6-phosphate from D-ribose 5-phosphate and D-xylulose 5-phosphate (non-oxidative stage)
Step 2 of 3: transaldolase (EC 2.2.1.2). Genes: tal (SAMN05444355_103161, A0A1H9HK23)
  D-sedoheptulose 7-phosphate + D-glyceraldehyde 3-phosphate = D-erythrose 4-phosphate + beta-D-fructose 6-phosphate [RHEA:17053]

Pathway: pentose phosphate pathway (carbohydrate degradation) in Flavobacterium frigoris.
